Clusters of the STRING functional association network
Organism: Phaeobacter italicus

Mixed, incl. Amino acid ABC transporter, permease protein, 3-TM domain, and Bacterial periplasmic substrate-binding proteins: glnP_1, fliY, CRL13413.1, CRL13669.1, hisM, hisQ, argT, occP_1, CRL13905.1, CRL13906.1, CRL13907.1, CRL13908.1, CRL13909.1, aapJ, glnM, yhdY, glnQ_2, CRL15955.1, CRL15956.1, CRL16515.1, aruI, aruH, CRL16518.1, occP_2, hisJ, occQ, occM, glnP_2, glnQ_4, pheC, CRL16678.1
Mixed, incl. Amino acid ABC transporter, permease protein, 3-TM domain, and Bacterial periplasmic substrate-binding proteins: glnP_1, fliY, hisM, hisQ, argT, occP_1, aapJ, glnM, yhdY, glnQ_2, CRL16515.1, aruI, aruH, CRL16518.1, occP_2, hisJ, occQ, occM, glnP_2, glnQ_4, pheC
ABC transporter membrane protein permease protein ArtM/GltK/GlnP/TcyL/YhdX-like, and Bacterial periplasmic substrate-binding proteins: glnP_1, fliY, hisM, hisQ, argT, occP_1, aapJ, glnM, yhdY, glnQ_2, glnP_2, glnQ_4, pheC
ABC transporter membrane protein permease protein ArtM/GltK/GlnP/TcyL/YhdX-like, and ABC-type amino acid transport system, ATPase component, HisP-type: aapJ, glnM, yhdY, glnQ_2, glnP_2, glnQ_4, pheC
Mixed, incl. Amino acid ABC transporter, permease protein, 3-TM domain, and Taurine catabolic process: CRL16515.1, aruI, aruH, CRL16518.1, occP_2, hisJ, occQ, occM
Mixed, incl. TerB-like, and YHS domain: CRL13413.1, CRL13669.1, CRL13905.1, CRL13906.1, CRL13907.1, CRL13908.1, CRL13909.1, CRL15955.1, CRL15956.1, CRL16678.1
Mixed, incl. YHS domain, and Flavodoxin-like fold: CRL13413.1, CRL13669.1, CRL15955.1, CRL15956.1, CRL16678.1
TerB-like, and ABC transporter, phosphonate, periplasmic substrate-binding protein: CRL13905.1, CRL13906.1, CRL13907.1, CRL13908.1, CRL13909.1
Mostly uncharacterized, incl. Lipoprotein transport, and AcrB/AcrD/AcrF family: tesA, CRL13022.1, CRL13023.1, mdtA_1, czcA_1, ttgE, mdtA_2, CRL13606.1, mntR_1, CRL13670.1, CRL13867.1, CRL13886.1, fur, CRL14229.1, yliI, CRL14334.1, CRL14335.1, CRL14336.1, CRL14524.1, CRL14525.1, CRL14526.1, CRL14527.1, CRL14528.1, CRL14949.1, CRL15236.1, CRL15237.1, cusA, CRL15249.1, acrA, ttgB, perR, lolE, lolD, CRL16081.1, phbC, CRL16083.1, CRL16084.1, lolA, CRL16330.1, troA, adcC, mntB_1, mntB_2, rmuC, cyaA_4, CRL16339.1, CRL16366.1, znuA, zur, znuC, znuB, mltB_3, bepC, czcA_2, mdtA_3, yusO
Mixed, incl. Lipoprotein transport, and AcrB/AcrD/AcrF family: tesA, CRL13022.1, CRL13023.1, mdtA_1, czcA_1, ttgE, mdtA_2, CRL13867.1, CRL14334.1, CRL14335.1, CRL14336.1, CRL14524.1, CRL14525.1, CRL14526.1, CRL14527.1, CRL14528.1, CRL15236.1, CRL15237.1, cusA, CRL15249.1, acrA, ttgB, lolE, lolD, lolA, CRL16366.1, bepC, czcA_2, mdtA_3, yusO
Mixed, incl. Lipoprotein transport, and Protein of unknown function DUF3299: CRL14334.1, CRL14335.1, CRL14336.1, CRL14524.1, CRL14525.1, CRL14526.1, CRL14527.1, CRL14528.1, lolE, lolD, lolA, CRL16366.1
Protein of unknown function DUF3299, and MacB-like periplasmic core domain: CRL14524.1, CRL14525.1, CRL14526.1, CRL14527.1, CRL14528.1
Chromosomal replication initiator protein DnaA, and AI-2E family transporter: dnaA, recF, leuE, hda, tqsA_2
Mixed, incl. AcrB/AcrD/AcrF family, and HlyD family secretion protein: mdtA_1, czcA_1, ttgE, mdtA_2, CRL13867.1, CRL15236.1, CRL15237.1, cusA, CRL15249.1, acrA, ttgB, bepC, czcA_2, mdtA_3, yusO
Acriflavin resistance protein, and HlyD family secretion protein: mdtA_1, czcA_1, ttgE, mdtA_2, acrA, ttgB, bepC, czcA_2, mdtA_3, yusO
Acriflavin resistance protein, and HlyD family secretion protein: ttgE, mdtA_2, acrA, ttgB, bepC
Copper binding periplasmic protein CusF, and Disulfide bond formation protein DsbB: CRL13867.1, CRL15236.1, CRL15237.1, cusA, CRL15249.1
Mixed, incl. Ferric-uptake regulator, and ABC transporter, TroCD-like: CRL13606.1, mntR_1, CRL13670.1, CRL13886.1, fur, CRL14229.1, perR, CRL16081.1, phbC, CRL16083.1, CRL16084.1, CRL16330.1, troA, adcC, mntB_1, mntB_2, rmuC, cyaA_4, CRL16339.1, znuA, zur, znuC, znuB
Mixed, incl. ABC transporter, TroCD-like, and Zinc-uptake complex component A periplasmic: CRL13606.1, mntR_1, CRL16330.1, troA, adcC, mntB_1, mntB_2, rmuC, cyaA_4, CRL16339.1, znuA, zur, znuC, znuB
ABC transporter, TroCD-like, and Zinc-uptake complex component A periplasmic: troA, adcC, mntB_1, mntB_2, znuA, zur, znuC, znuB
Mixed, incl. Ether lipid metabolism, and Alpha/beta hydrolase fold: CRL14229.1, CRL16081.1, phbC, CRL16083.1, CRL16084.1
AP endonuclease 1, and Helix-hairpin-helix motif: xthA_1, ung, sfsA, nth, mutY, xthA_2
Mostly uncharacterized, incl. Cryptochrome/DNA photolyase, FAD-binding domain-like superfamily, and Mycolic acid cyclopropane synthase: pdhR_1, CRL14110.1, CRL14111.1, opuD_1, phrA, cfa_1, CRL14118.1, nudF, CRL14121.1, alaS_1, CRL14841.1, phr, CRL14843.1, CRL15019.1, yhjX, CRL15642.1, csgA_2, CRL16477.1, CRL16478.1, CRL16479.1, CRL16480.1, cfa_2, CRL16482.1, CRL16483.1, sigK, chrR
Mixed, incl. Protein of unknown function DUF3833, and Cryptochrome/DNA photolyase, FAD-binding domain-like superfamily: CRL14841.1, phr, CRL14843.1, CRL15019.1, yhjX, CRL15642.1, csgA_2, CRL16477.1, CRL16478.1, CRL16479.1, CRL16480.1, cfa_2, CRL16482.1, CRL16483.1, sigK, chrR
Mixed, incl. Protein of unknown function DUF3833, and Amine oxidase: CRL15019.1, csgA_2, CRL16477.1, CRL16478.1, CRL16479.1, CRL16480.1, cfa_2, CRL16482.1, CRL16483.1, sigK, chrR
Mixed, incl. Amine oxidase, and Mycolic acid cyclopropane synthase: CRL16477.1, CRL16478.1, CRL16479.1, cfa_2, CRL16482.1, CRL16483.1
Mixed, incl. DNA photolyase activity, and alanyl-tRNA aminoacylation: phrA, cfa_1, CRL14118.1, nudF, CRL14121.1, alaS_1
Mixed, incl. GntR, C-terminal, and Chromosome segregation: CRL13207.1, erpA, dgt, CRL13859.1, nagZ, scpA_1, scpB, CRL13865.1, anmK, aat, trmJ, CRL14238.1, CRL14357.1, estB_2, alkA, CRL14361.1, tap, CRL14884.1, pdhR_2, CRL14886.1, smc, CRL14979.1, CRL15044.1, mcbR_1, rsmD, yieH, CRL15162.1, csiR_1, ydfH_1, ydfH_2, CRL15577.1, ogt, CRL15672.1, CRL15673.1, mcbR_2, CRL15794.1, mcbR_3, CRL15928.1, csiR_2, CRL16282.1
Mixed, incl. GntR, C-terminal, and Chromosome segregation: CRL13207.1, erpA, dgt, CRL13859.1, nagZ, scpA_1, scpB, CRL13865.1, anmK, aat, trmJ, CRL14238.1, tap, CRL14884.1, pdhR_2, CRL14886.1, smc, CRL14979.1, CRL15044.1, mcbR_1, rsmD, yieH, CRL15162.1, csiR_1, ydfH_1, ydfH_2, CRL15672.1, CRL15673.1, mcbR_2, CRL15794.1, mcbR_3, CRL15928.1, csiR_2, CRL16282.1
Mixed, incl. GntR, C-terminal, and Phosphohydrolase-associated domain: CRL13207.1, erpA, dgt, CRL13859.1, nagZ, scpA_1, scpB, CRL13865.1, anmK, tap, CRL14884.1, pdhR_2, CRL14886.1, smc, CRL15044.1, mcbR_1, csiR_1, ydfH_1, ydfH_2, mcbR_2, CRL15794.1, mcbR_3, csiR_2, CRL16282.1
GntR, C-terminal, and Chemotaxis methyl-accepting receptor: tap, CRL14884.1, pdhR_2, CRL14886.1, CRL15044.1, mcbR_1, csiR_1, ydfH_1, ydfH_2, mcbR_2, CRL15794.1, mcbR_3, csiR_2
GntR, C-terminal: ydfH_1, ydfH_2, mcbR_2, CRL15794.1, mcbR_3, csiR_2
Mixed, incl. Phosphohydrolase-associated domain, and Chromosome partition: CRL13207.1, erpA, dgt, CRL13859.1, nagZ, scpA_1, scpB, CRL13865.1, anmK, smc, CRL16282.1
Mixed, incl. Chromosome partition, and Chromosome condensation: nagZ, scpA_1, scpB, CRL13865.1, anmK, smc
Mixed, incl. Haloacid dehalogenase-like hydrolase, and DNA methylase, N-6 adenine-specific, conserved site: CRL14979.1, rsmD, yieH, CRL15162.1, CRL15672.1, CRL15673.1
Mixed, incl. MnmG, N-terminal domain, and ParB/RepB/Spo0J partition protein: mnmE, mnmG, rsmG, soj_5, parB_4
Mixed, incl. Endonuclease III, and Methylated-DNA-[protein]-cysteine S-methyltransferase, active site: CRL14357.1, estB_2, alkA, CRL14361.1, CRL15577.1, ogt
Mixed, incl. Domain of unknown function (DUF1989), and HI0933-like insert domain superfamily: CRL13038.1, CRL15393.1, mltB_2, CRL16269.1, CRL16270.1
Mixed, incl. glycerol-3-phosphate transmembrane transport, and Carbohydrate transmembrane transporter activity: suhB_1, rbsR_2, ugpQ_1, sugC_1, sugB_2, malF, CRL13140.1, ybaT, malK_2, malL, araQ_2, lacF_2, CRL13636.1, rafR, bglA, CRL14040.1, exuR_1, CRL14566.1, sugA_1, sugB_3, malK_3, iolC_3, malK_4, iolG, araQ_3, lacF_3, msmE_2, murQ, gspK, yvoA_2, glmS, nagA, CRL15037.1, sigW_3, CRL15039.1, exuR_2, ugpB, ugpA, araQ_4, ugpC_2, CRL15285.1, CRL15524.1, blaI, CRL15526.1, sugB_4, sugA_2, ugpC_3, ugpC_4, CRL15531.1
Mixed, incl. glycerol-3-phosphate transmembrane transport, and Carbohydrate transmembrane transporter activity: suhB_1, rbsR_2, ugpQ_1, sugC_1, sugB_2, malF, CRL13140.1, ybaT, malK_2, malL, araQ_2, lacF_2, CRL13636.1, rafR, bglA, CRL14040.1, exuR_1, CRL14566.1, sugA_1, sugB_3, malK_3, iolC_3, malK_4, exuR_2, ugpB, ugpA, araQ_4, ugpC_2, CRL15285.1, CRL15524.1, blaI, CRL15526.1, sugB_4, sugA_2, ugpC_3, ugpC_4, CRL15531.1
